Photobacterium_phosphoreum_S20_bc16_testmultiplegenomes (TheMEMOLab/SalmonMicrobialGenomeAtlas_SMGA): Citrate cycle (TCA cycle)
Organism: Photobacterium phosphoreum
11 reactions and 10 genes.
The model file names no subsystems; reactions are grouped by the subsystem or pathway that their identifiers have in BiGG, VMH, KEGG or MetaCyc, so a group may be only a fragment of its pathway.

1. S malate NAD plus oxidoreductase, EC 1.1.1.299, 1.1.1.37
   NAD+ + L-Malate <=> H+ + NADH + Oxaloacetate  (cytosol)
   Genes: Photobacterium_phosphoreum_S20_bc16__testmultiplegenomes.RAST.CDS.1493

2. acetyl CoA oxaloacetate C acetyltransferase thioester hydrolysing, EC 2.3.3.1, 2.3.3.16, 2.3.3.3
   H2O + Acetyl-CoA + Oxaloacetate => H+ + CoA + Citrate  (cytosol)
   Genes: Photobacterium_phosphoreum_S20_bc16__testmultiplegenomes.RAST.CDS.887

3. citrate hydro lyase cis aconitate forming, EC 4.2.1.3, 4.2.1.4
   Citrate <=> H2O + Cis-Aconitate  (cytosol)
   Genes: Photobacterium_phosphoreum_S20_bc16__testmultiplegenomes.RAST.CDS.2176

4. isocitrate hydro lyase cis aconitate forming, EC 4.2.1.3
   Isocitrate <=> H2O + Cis-Aconitate  (cytosol)
   Genes: Photobacterium_phosphoreum_S20_bc16__testmultiplegenomes.RAST.CDS.2176

5. Succinate CoA ligase ADP forming, EC 6.2.1.5
   ATP + CoA + Succinate <=> ADP + Phosphate + Succinyl-CoA  (cytosol)
   Genes: Photobacterium_phosphoreum_S20_bc16__testmultiplegenomes.RAST.CDS.879 and Photobacterium_phosphoreum_S20_bc16__testmultiplegenomes.RAST.CDS.880

6. succinyl CoA enzyme N6 dihydrolipoyllysine S succinyltransferase, EC 2.3.1.61
   Succinyl-CoA + Dihydrolipoamide <=> CoA + S-Succinyldihydrolipoamide  (cytosol)
   Genes: Photobacterium_phosphoreum_S20_bc16__testmultiplegenomes.RAST.CDS.881

7. R03316, EC 1.2.4.2
   3-Carboxy-1-hydroxypropyl-ThPP + Lipoamide <=> Thiamine diphosphate + S-Succinyldihydrolipoamide  (cytosol)
   Genes: Photobacterium_phosphoreum_S20_bc16__testmultiplegenomes.RAST.CDS.882

8. R00621, EC 1.2.4.2
   H+ + Thiamine diphosphate + 2-Oxoglutarate => CO2 + 3-Carboxy-1-hydroxypropyl-ThPP  (cytosol)
   Genes: Photobacterium_phosphoreum_S20_bc16__testmultiplegenomes.RAST.CDS.882

9. S malate hydro lyase fumarate forming, EC 4.2.1.2
   L-Malate <=> H2O + Fumarate  (cytosol)
   Genes: Photobacterium_phosphoreum_S20_bc16__testmultiplegenomes.RAST.CDS.4179 or Photobacterium_phosphoreum_S20_bc16__testmultiplegenomes.RAST.CDS.698

10. Isocitrate NADP plus oxidoreductase, EC 1.1.1.42
   NADP+ + Isocitrate <=> H+ + NADPH + Oxalatosuccinate(3-)  (cytosol)
   Genes: Photobacterium_phosphoreum_S20_bc16__testmultiplegenomes.RAST.CDS.2731

11. oxalosuccinate carboxy lyase 2 oxoglutarate forming, EC 1.1.1.42, 4.1.1.-
   H+ + Oxalatosuccinate(3-) => CO2 + 2-Oxoglutarate  (cytosol)
   Genes: Photobacterium_phosphoreum_S20_bc16__testmultiplegenomes.RAST.CDS.2731

Genes: Photobacterium_phosphoreum_S20_bc16__testmultiplegenomes.RAST.CDS.2731, Photobacterium_phosphoreum_S20_bc16__testmultiplegenomes.RAST.CDS.1493, Photobacterium_phosphoreum_S20_bc16__testmultiplegenomes.RAST.CDS.887, Photobacterium_phosphoreum_S20_bc16__testmultiplegenomes.RAST.CDS.879, Photobacterium_phosphoreum_S20_bc16__testmultiplegenomes.RAST.CDS.880, Photobacterium_phosphoreum_S20_bc16__testmultiplegenomes.RAST.CDS.882, Photobacterium_phosphoreum_S20_bc16__testmultiplegenomes.RAST.CDS.4179, Photobacterium_phosphoreum_S20_bc16__testmultiplegenomes.RAST.CDS.698, Photobacterium_phosphoreum_S20_bc16__testmultiplegenomes.RAST.CDS.2176, Photobacterium_phosphoreum_S20_bc16__testmultiplegenomes.RAST.CDS.881